Protoheme biosynthesis in Meridianimarinicoccus roseus

Class: Porphyrin-containing compound metabolism. Proteins placed by automatic annotation (unreviewed entries).

Sub-pathway: protoheme from protoporphyrin-IX
Step 1 of 1: protoporphyrin ferrochelatase (EC 4.98.1.1); coproporphyrin ferrochelatase (EC 4.99.1.9). Genes: hemH (DKT77_12945, A0A2V2LG58)
  heme b + 2 H(+) = protoporphyrin IX + Fe(2+) [RHEA:22584]
  Fe-coproporphyrin III + 2 H(+) = coproporphyrin III + Fe(2+) [RHEA:49572]
